EMBL GEMs Vibrio sonorensis CAIM 1076: Reactions with no subsystem
Organism: Vibrio sonorensis CAIM 1076
18 reactions and 13 genes.

1. Alcohol dehydrogenase (propanol) (ALCD3), EC 1.1.1.202
   NAD+ + 1-Propanol <=> H+ + NADH + Propanal  (cytosol)
   Genes: WP_070965907.1

2. 3 hydroxyacyl CoA dehydratase  3 hydroxydodecanoyl CoA (ECOAH5_2)
   (S)-3-Hydroxydodecanoyl-CoA <=> H2O + Trans Dodec 2 enoyl CoA  (cytosol)
   Genes: WP_070966885.1

3. Flavodoxin reductase (NADPH) (FLDR), EC 1.19.1.1, 1.19.1.
   H+ + NADPH + Flavodoxin (oxidized) - obsolete => NADP+ + Flavodoxin (reduced) - obsolete  (cytosol)
   Genes: (WP_070962275.1 and WP_070969014.1) or (WP_070962751.1 and WP_070969014.1)

4. Glutaredoxin reductase (GRXR), EC 1.8.4.2
   Glutaredoxin (oxidized) + 2 Reduced glutathione => Glutaredoxin (reduced) + Oxidized glutathione  (cytosol)
   Genes: WP_070965128.1 or WP_070967292.1 or WP_070969336.1

5. SCYSSL (SCYSSL_1)
   2 Reduced glutathione + S-Sulfo-L-cysteine <=> L-Cysteine + Oxidized glutathione + H+ + Sulfite  (cytosol)

6. Biomass reaction (Growth)
   0.000215957 10-Formyltetrahydrofolate + 0.497466 L-Alanine + 0.000215957 S-Adenosyl-L-methionine + 0.286451 L-Arginine + 0.233442 L-Asparagine + 0.233442 L-Aspartate + 52.4155 ATP + 0.00504062 Calcium + 0.00504062 Chloride + 0.000557809 CoA + 9.68419e-05 Co2+ + 0.129292 CTP + 0.000686609 Cu2+ + 0.0886878 L-Cysteine + 0.0253397 DATP + 0.0261638 DCTP + 0.0261638 DGTP + 0.0253397 DTTP + 0.000215957 FAD + 0.00650293 Fe2+ + 0.00756142 Fe3+ + 0.254849 L-Glutamine + 0.254849 L-Glutamate + 0.59329 Glycine + 0.208303 GTP + 47.0666 H2O + 0.0917461 L-Histidine + 0.281354 L-Isoleucine + 0.189029 Potassium + 0.436303 L-Leucine + 0.332324 L-Lysine + 0.148832 L-Methionine + 0.00840103 Magnesium + 0.000215957 5,10-Methylenetetrahydrofolate + 0.000669178 Mn2+ + 9.68419e-05 Menaquinol 8 + 0.00177318 NAD+ + 0.000432883 NADP+ + 0.179414 L-Phenylalanine + 0.214074 L-Proline + 0.000215957 Pyridoxal 5'-phosphate + 0.000215957 Riboflavin + 0.208977 L-Serine + 0.004201 Sulfate + 0.000215957 5,6,7,8-Tetrahydrofolate + 0.000215957 Thiamine diphosphate + 0.245675 L-Threonine + 0.0550478 L-Tryptophan + 0.133541 L-Tyrosine + 0.0968419 Undecaprenyl-diphospho-N-acetylmuramoyl-(N-acetylglucosamine)-L-ala-D-glu-meso-2,6-diaminopimeloyl-D-ala-D-ala + 0.139553 UTP + 0.409798 L-Valine + 0.000330231 Zinc => 52.2462 ADP + 52.2462 H+ + 52.242 Phosphate + 0.749462 Diphosphate  (cytosol)

7. 2-hydroxyhepta-2,4-diene-1,7-dioate isomerase (HHDDI_1)
   2-Hydroxyhepta-2-4-dienedioate <=> 2-Oxohept-3-ene-1,7-dioate  (cytosol)

8. IMP cyclohydrolase (ICH), EC 3.5.4.10
   5-Formamido-1-(5-phospho-D-ribosyl)imidazole-4-carboxamide => H2O + IMP  (cytosol)

9. Acetohydroxy acid isomeroreductase (KARA1i), EC 1.1.1.86
   (S)-2-Acetolactate + H+ + NADPH => (R)-2,3-Dihydroxy-3-methylbutanoate + NADP+  (cytosol)
   Genes: WP_070970853.1

10. 3-ketoacyl-CoA thiolase (KAT2), EC 2.3.1.9
   3-Oxohexanoyl-CoA + CoA => Acetyl-CoA + Butanoyl-CoA  (cytosol)
   Genes: WP_070963591.1 or WP_070966896.1 or WP_070970116.1

11. 3-ketoacyl-CoA thiolase (KAT3), EC 2.3.1.9
   3-Oxooctanoyl-CoA + CoA => Acetyl-CoA + Hexanoyl-CoA (n-C6:0CoA)  (cytosol)
   Genes: WP_070963591.1 or WP_070970116.1

12. 3-ketoacyl-CoA thiolase (KAT4), EC 2.3.1.9
   3-Oxodecanoyl-CoA + CoA => Acetyl-CoA + Octanoyl-CoA (n-C8:0CoA)  (cytosol)
   Genes: WP_070963591.1 or WP_070970116.1

13. 3-ketoacyl-CoA thiolase (KAT5), EC 2.3.1.9
   3-Oxododecanoyl-CoA + CoA => Acetyl-CoA + Decanoyl-CoA (n-C10:0CoA)  (cytosol)
   Genes: WP_070963591.1 or WP_070970116.1

14. 3-ketoacyl-CoA thiolase (KAT6), EC 2.3.1.9
   3-Oxotetradecanoyl-CoA + CoA => Acetyl-CoA + Dodecanoyl-CoA (n-C12:0CoA)  (cytosol)
   Genes: WP_070963591.1 or WP_070970116.1

15. 3-ketoacyl-CoA thiolase (KAT7), EC 2.3.1.9
   3-Oxohexadecanoyl-CoA + CoA => Acetyl-CoA + Tetradecanoyl-CoA (n-C14:0CoA)  (cytosol)
   Genes: WP_070963591.1 or WP_070970116.1

16. Phosphonate hydrogenase (periplasm) (PPTHpp)
   H2O + Phosphonate => H2 + Phosphate  (periplasm)

17. Oxygen Independent coproporphyrinogen-III oxidase (CPPPGOAN2_1)
   2 S-Adenosyl-L-methionine + Coproporphyrinogen III + 2 NADPH + 2 Ferredoxin (oxidized form 4:2) => 2 CO2 + 2 5'-Deoxyadenosine + 2 H+ + 2 L-Methionine + 2 NADP+ + Protoporphyrinogen IX + 2 Ferredoxin (reduced form 4:2)  (cytosol)
   Genes: WP_070968873.1

18. Nitrogenase (NIT1b_1)
   16 ATP + 16 H2O + 4 Ferredoxin (reduced form 4:2) + Nitrogen => 16 ADP + 6 H+ + H2 + 2 Ammonium + 16 Phosphate + 4 Ferredoxin (oxidized form 4:2)  (cytosol)

Genes: WP_070965907.1, WP_070968873.1, WP_070966885.1, WP_070962275.1, WP_070969014.1, WP_070962751.1, WP_070965128.1, WP_070967292.1, WP_070969336.1, WP_070970853.1, WP_070963591.1, WP_070966896.1, WP_070970116.1